One subsystem of Gut microbiome atlas model msp_0876, a genome-scale metabolic model of unclassified Oscillospiraceae (metagenomic species pangenome msp_0876): 3 reactions.
The model file names no subsystems; reactions are grouped by the subsystem or pathway that their identifiers have in BiGG, VMH, KEGG or MetaCyc, so a group may be only a fragment of its pathway.

1. Formate:NADP+ oxidoreductase, EC 1.2.1.43
   NADP + Formate -> NADPH + CO2  (cytosol)

2. ATP:D-fructose-6-phosphate 1-phosphotransferase, EC 2.7.1.11
   ATP + D-fructose-6-phosphate -> ADP + D-fructose-1,6-bisphosphate  (cytosol)

3. D-Fructose-1,6-bisphosphate D-glyceraldehyde-3-phosphate-lyase, EC 4.1.2.13
   D-fructose-1,6-bisphosphate <-> Glycerone-phosphate + Glyceraldehyde3-phosphate  (cytosol)

Subsystem: Methane metabolism